# Stenotrophomonas maltophilia sm-RA9

Carbohydrate-active enzymes of this genome, by CAZy family (locus or protein name [GenBank protein]).
Taxonomy ID: 40324
Lineage: cellular organisms; Bacteria; Pseudomonadati; Pseudomonadota; Gammaproteobacteria; Lysobacterales; Lysobacteraceae; Stenotrophomonas; group; Stenotrophomonas maltophilia
Glycoside Hydrolases (GH) in 35 proteins; GlycosylTransferases (GT) in 37 proteins; Polysaccharide Lyases (PL) in 2 proteins; Carbohydrate Esterases (CE) in 4 proteins; Auxiliary Activitys (AA) in 2 proteins; Carbohydrate-Binding Modules (CBM) in 13 proteins

GH2 (1): FEO95_10680 [QGL76060.1]
GH3 (3): FEO95_17205 (NagZ) [QGL77262.1]; FEO95_01725 [QGL74417.1]; FEO95_13580 [QGL76603.1]
GH5 (1): FEO95_06370 [QGL75271.1]
GH13 (2): FEO95_05635 [QGL75134.1]; FEO95_05610 [QGL75130.1]
GH15 (1): FEO95_18165 [QGL77448.1]
GH18 (1): FEO95_16395 [QGL77111.1]
GH19 (1): FEO95_13955 [QGL76668.1]
GH20 (1): FEO95_19570 [QGL77716.1]
GH23 (3): FEO95_02090 [QGL74487.1]; FEO95_07980 [QGL75577.1]; FEO95_19500 [QGL77702.1]
GH23+CBM50 (2): FEO95_16670 [QGL77163.1]; FEO95_04405 [QGL74910.1]
GH24 (1): FEO95_08635 [QGL75688.1]
GH31+CBM32+CBM51 (1): FEO95_21595 [QGL78092.1]
GH73 (1): FEO95_11260 (FlgJ) [QGL76170.1]
GH92 (3): FEO95_10655 [QGL76055.1]; FEO95_12715 [QGL76439.1]; FEO95_19170 [QGL77638.1]
GH97 (1): FEO95_05620 [QGL75131.1]
GH102 (1): FEO95_00600 [QGL74210.1]
GH103 (2): FEO95_22640 [QGL78278.1]; FEO95_19675 (MltB) [QGL77736.1]
GH109 (1): FEO95_21585 [QGL78090.1]
GH144 (1): FEO95_15505 [QGL76949.1]
GH186 (1): FEO95_00235 [QGL74142.1]
GHnc (4): FEO95_00765 [QGL74243.1]; FEO95_14020 [QGL76674.1]; FEO95_19670 [QGL77735.1]; FEO95_05015 (MltG) [QGL75019.1]
GT2 (12): FEO95_15680 (PgaC) [QGL76981.1]; FEO95_02560 [QGL78340.1]; FEO95_17660 [QGL77349.1]; FEO95_20100 (MdoH) [QGL77817.1]; FEO95_20345 [QGL77861.1]; FEO95_02890 [QGL74639.1]; FEO95_22410 [QGL78243.1]; FEO95_03285 [QGL74713.1]; FEO95_18240 [QGL77462.1]; FEO95_22210 [QGL78205.1]; FEO95_02640 [QGL74593.1]; FEO95_17860 [QGL77388.1]
GT4 (6): FEO95_19160 [QGL77636.1]; FEO95_04230 [QGL74887.1]; FEO95_02520 [QGL74570.1]; FEO95_18245 [QGL77463.1]; FEO95_20350 [QGL77862.1]; FEO95_16545 [QGL77138.1]
GT4+GT4+GT4 (1): FEO95_02540 [QGL74574.1]
GT9 (1): FEO95_04755 [QGL74972.1]
GT19 (1): FEO95_07430 [QGL78383.1]
GT20 (1): FEO95_18170 (OtsA) [QGL77449.1]
GT28 (1): FEO95_03115 (MurG) [QGL74681.1]
GT30 (1): FEO95_19145 [QGL77634.1]
GT41 (1): FEO95_03715 [QGL74794.1]
GT51 (4): FEO95_17855 (MrcB) [QGL77387.1]; FEO95_18625 [QGL77535.1]; FEO95_17480 (PbpC) [QGL77314.1]; FEO95_17665 (MtgA) [QGL77350.1]
GT60 (1): FEO95_13485 [QGL76584.1]
GT119 (3): FEO95_03110 (FtsW) [QGL74680.1]; FEO95_19685 (RodA) [QGL77738.1]; FEO95_19680 (RodA) [QGL77737.1]
GT121 (2): FEO95_20355 [QGL77863.1]; FEO95_19155 [QGL78490.1]
GTnc (2): FEO95_02885 [QGL74638.1]; FEO95_18255 [QGL77465.1]
PL6 (1): FEO95_12075 [QGL76315.1]
PL17 (1): FEO95_12080 [QGL76316.1]
CE4+GH153 (1): FEO95_15675 (PgaB) [QGL76980.1]
CE9 (2): FEO95_19540 (NagA) [QGL77710.1]; FEO95_21620 (NagA) [QGL78097.1]
CE11 (1): FEO95_03145 [QGL74687.1]
AA10+CBM73 (2): FEO95_21940 [QGL78158.1]; FEO95_21945 [QGL78159.1]
CBM12+GH18 (1): FEO95_02800 [QGL74622.1]
CBM32 (2): FEO95_10315 [QGL75990.1]; FEO95_15485 [QGL76946.1]
CBM50 (4): FEO95_20885 [QGL77963.1]; FEO95_16950 [QGL77214.1]; FEO95_08970 [QGL75748.1]; FEO95_20380 [QGL77868.1]